KBase model GCF_000015265.1: Fatty acid biosynthesis
Organism: Nocardioides sp. JS614
29 reactions and 43 genes.
The model file names no subsystems; reactions are grouped by the subsystem or pathway that their identifiers have in BiGG, VMH, KEGG or MetaCyc, so a group may be only a fragment of its pathway.

1. biotin-carboxyl-carrier-protein:carbon-dioxide ligase (ADP-forming) (rxn06672_c0), EC 6.3.4.14
   ATP + H2CO3 + Holo-[carboxylase] <-> ADP + Phosphate + H+ + Carboxybiotin-carboxyl-carrier protein  (cytosol)
   Genes: NOCA_RS19255

2. Dodecanoyl-[acyl-carrier protein]:malonyl-CoA C-acyltransferase(decarboxylating, oxoacyl- and enoyl-reducing) (rxn05324_c0), EC 1.3.1.9, 2.3.1.86
   NADH + 2 H+ + (2E)-Dodecenoyl-[acp] -> NAD + Dodecanoyl-ACP  (cytosol)
   Genes: NOCA_RS14510

3. dodecanoyl-[acyl-carrier-protein]:malonyl-[acyl-carrier-protein] C-acyltransferase (decarboxylating) (rxn05345_c0), EC 2.3.1.179, 2.3.1.180, 2.3.1.41
   Dodecanoyl-ACP + Malonyl-acyl-carrierprotein- -> CO2 + 3-oxotetradecanoyl-acp + ACP  (cytosol)
   Genes: NOCA_RS11505 and NOCA_RS22305 and NOCA_RS11495

4. (3R)-3-Hydroxytetradecanoyl-[acyl-carrier-protein]:NADP+ oxidoreductase (rxn05342_c0), EC 1.1.1.100, 2.3.1.85, 2.3.1.86
   NADP + HMA <-> NADPH + 3-oxotetradecanoyl-acp  (cytosol)
   Genes: NOCA_RS07370 and NOCA_RS10820 and NOCA_RS16250 and NOCA_RS10770 and NOCA_RS12275 and NOCA_RS01785 and NOCA_RS18600 and NOCA_RS15900 and NOCA_RS22585 and NOCA_RS07910 and NOCA_RS21005 and NOCA_RS10765 and NOCA_RS22160 and NOCA_RS22710 and NOCA_RS15490 and NOCA_RS00605

5. [Acyl-carrier-protein] acetyltransferase (rxn05458_c0)
   CoA + H+ + hexadecanoyl-acp <-> Palmitoyl-CoA + ACP  (cytosol)
   Genes: NOCA_RS11510

6. Malonyl-CoA:[acyl-carrier-protein] S-malonyltransferase (rxn05465_c0), EC 2.3.1.39, 2.3.1.85, 2.3.1.86
   H+ + Malonyl-CoA + ACP <-> CoA + Malonyl-acyl-carrierprotein-  (cytosol)
   Genes: NOCA_RS11510

7. butyryl-[acyl-carrier protein]:malonyl-[acyl-carrier-protein] C-acyltransferase (decarboxylating) (rxn05346_c0), EC 2.3.1.179, 2.3.1.180, 2.3.1.41
   Butyryl-ACP + Malonyl-acyl-carrierprotein- -> CO2 + 3-Oxohexanoyl-[acp] + ACP  (cytosol)
   Genes: NOCA_RS11505 and NOCA_RS22305 and NOCA_RS11495

8. (3R)-3-Hydroxyhexanoyl-[acyl-carrier-protein]:NADP+ oxidoreductase (rxn05337_c0), EC 1.1.1.100, 2.3.1.85, 2.3.1.86
   NADP + D-3-Hydroxyhexanoyl-[acp] <-> NADPH + 3-Oxohexanoyl-[acp]  (cytosol)
   Genes: NOCA_RS07370 and NOCA_RS10820 and NOCA_RS16250 and NOCA_RS10770 and NOCA_RS12275 and NOCA_RS01785 and NOCA_RS18600 and NOCA_RS15490 and NOCA_RS07910 and NOCA_RS22585 and NOCA_RS21005 and NOCA_RS10765 and NOCA_RS22160 and NOCA_RS22710 and NOCA_RS15900 and NOCA_RS00605

9. acetyl-CoA:[acyl-carrier-protein] S-acetyltransferase (rxn05349_c0), EC 2.3.1.179, 2.3.1.180, 2.3.1.38
   Acetyl-CoA + ACP <-> CoA + Acetyl-ACP  (cytosol)
   Genes: NOCA_RS11505 and NOCA_RS22305 and NOCA_RS11495

10. Acyl-[acyl-carrier-protein]:malonyl-[acyl-carrier-protein] C-acyltransferase (decarboxylating) (rxn05347_c0), EC 2.3.1.179, 2.3.1.180, 2.3.1.41
   Malonyl-acyl-carrierprotein- + Acetyl-ACP -> CO2 + Acetoacetyl-ACP + ACP  (cytosol)
   Genes: NOCA_RS11505 and NOCA_RS22305 and NOCA_RS11495

11. (3R)-3-Hydroxybutanoyl-[acyl-carrier protein]:NADP+ oxidoreductase (rxn05339_c0), EC 1.1.1.100, 2.3.1.85, 2.3.1.86
   NADP + (R)-3-Hydroxybutanoyl-[acyl-carrier protein] <-> NADPH + Acetoacetyl-ACP  (cytosol)
   Genes: NOCA_RS07370 and NOCA_RS10820 and NOCA_RS16250 and NOCA_RS10770 and NOCA_RS12275 and NOCA_RS01785 and NOCA_RS18600 and NOCA_RS15900 and NOCA_RS22585 and NOCA_RS07910 and NOCA_RS21005 and NOCA_RS10765 and NOCA_RS22160 and NOCA_RS22710 and NOCA_RS15490 and NOCA_RS00605

12. fatty-acyl-ACP synthase (n-C14:0ACP), mitochondrial (rxn09436_c0)
   H2O + 2 NADP + CO2 + Myristoyl-ACP + ACP -> 2 NADPH + 2 H+ + Dodecanoyl-ACP + Malonyl-acyl-carrierprotein-  (cytosol)

13. hexanoyl-[acyl-carrier protein]:malonyl-[acyl-carrier-protein] C-acyltransferase (decarboxylating) (rxn05350_c0), EC 2.3.1.179, 2.3.1.180, 2.3.1.41
   H+ + Hexanoyl-ACP + Malonyl-acyl-carrierprotein- -> CO2 + 3-oxooctanoyl-acp + ACP  (cytosol)
   Genes: NOCA_RS11505 and NOCA_RS22305 and NOCA_RS11495

14. (3R)-3-Hydroxyoctanoyl-[acyl-carrier-protein]:NADP+ oxidoreductase (rxn05341_c0), EC 1.1.1.100, 2.3.1.85, 2.3.1.86
   NADP + (R)-3-Hydroxyoctanoyl-[acyl-carrier protein] <-> NADPH + H+ + 3-oxooctanoyl-acp  (cytosol)
   Genes: NOCA_RS07370 and NOCA_RS10820 and NOCA_RS16250 and NOCA_RS10770 and NOCA_RS12275 and NOCA_RS01785 and NOCA_RS15900 and NOCA_RS18600 and NOCA_RS22585 and NOCA_RS07910 and NOCA_RS21005 and NOCA_RS10765 and NOCA_RS22160 and NOCA_RS22710 and NOCA_RS15490 and NOCA_RS00605

15. Decanoyl-[acyl-carrier protein]:malonyl-[acyl-carrier-protein] C-acyltransferase (decarboxylating) (rxn05348_c0), EC 2.3.1.179, 2.3.1.180, 2.3.1.41
   Decanoyl-ACP + Malonyl-acyl-carrierprotein- -> CO2 + 3-oxododecanoyl-acp + ACP  (cytosol)
   Genes: NOCA_RS11505 and NOCA_RS22305 and NOCA_RS11495

16. (3R)-3-Hydroxydodecanoyl-[acyl-carrier-protein]:NADP+ oxidoreductase (rxn05340_c0), EC 1.1.1.100, 2.3.1.85, 2.3.1.86
   NADP + D-3-Hydroxydodecanoyl-[acp] <-> NADPH + 3-oxododecanoyl-acp  (cytosol)
   Genes: NOCA_RS07370 and NOCA_RS10820 and NOCA_RS16250 and NOCA_RS10770 and NOCA_RS12275 and NOCA_RS01785 and NOCA_RS15900 and NOCA_RS18600 and NOCA_RS22585 and NOCA_RS07910 and NOCA_RS21005 and NOCA_RS10765 and NOCA_RS22160 and NOCA_RS22710 and NOCA_RS15490 and NOCA_RS00605

17. Tetradecanoyl-[acyl-carrier protein]:malonyl-[acyl-carrier-protein] C-acyltransferase (decarboxylating) (rxn05344_c0), EC 2.3.1.179, 2.3.1.180, 2.3.1.41
   Myristoyl-ACP + Malonyl-acyl-carrierprotein- -> CO2 + 3-oxohexadecanoyl-acp + ACP  (cytosol)
   Genes: NOCA_RS11505 and NOCA_RS22305 and NOCA_RS11495

18. (3R)-3-Hydroxypalmitoyl-[acyl-carrier-protein]:NADP+ oxidoreductase (rxn05336_c0), EC 1.1.1.100, 2.3.1.85, 2.3.1.86
   NADP + R-3-hydroxypalmitoyl-acyl-carrierprotein- <-> NADPH + 3-oxohexadecanoyl-acp  (cytosol)
   Genes: NOCA_RS07370 and NOCA_RS10820 and NOCA_RS16250 and NOCA_RS10770 and NOCA_RS12275 and NOCA_RS01785 and NOCA_RS18600 and NOCA_RS15490 and NOCA_RS07910 and NOCA_RS22585 and NOCA_RS21005 and NOCA_RS10765 and NOCA_RS22160 and NOCA_RS22710 and NOCA_RS15900 and NOCA_RS00605

19. Octanoyl-[acyl-carrier protein]:malonyl-[acyl-carrier-protein] C-acyltransferase (decarboxylating) (rxn05343_c0), EC 2.3.1.179, 2.3.1.180, 2.3.1.41
   Octanoyl-ACP + Malonyl-acyl-carrierprotein- -> CO2 + 3-oxodecanoyl-acp + ACP  (cytosol)
   Genes: NOCA_RS11505 and NOCA_RS22305 and NOCA_RS11495

20. (3R)-3-Hydroxydecanoyl-[acyl-carrier-protein]:NADP+ oxidoreductase (rxn05338_c0), EC 1.1.1.100, 2.3.1.85, 2.3.1.86
   NADP + (R)-3-Hydroxydecanoyl-[acyl-carrier protein] <-> NADPH + H+ + 3-oxodecanoyl-acp  (cytosol)
   Genes: NOCA_RS07370 and NOCA_RS10820 and NOCA_RS16250 and NOCA_RS10770 and NOCA_RS12275 and NOCA_RS01785 and NOCA_RS18600 and NOCA_RS15900 and NOCA_RS22585 and NOCA_RS07910 and NOCA_RS21005 and NOCA_RS10765 and NOCA_RS22160 and NOCA_RS22710 and NOCA_RS15490 and NOCA_RS00605

21. Decanoyl-[acyl-carrier protein]:malonyl-CoA C-acyltransferase(decarboxylating, oxoacyl- and enoyl-reducing) (rxn05327_c0), EC 1.3.1.9, 2.3.1.86
   NADH + 2 H+ + (2E)-Decenoyl-[acp] -> NAD + Decanoyl-ACP  (cytosol)
   Genes: NOCA_RS14510

22. Butyryl-[acyl-carrier protein]:malonyl-CoA C-acyltransferase(decarboxylating, oxoacyl- and enoyl-reducing) (rxn05322_c0), EC 1.3.1.9, 2.3.1.86
   NADH + 2 H+ + But-2-enoyl-[acyl-carrier protein] -> NAD + Butyryl-ACP  (cytosol)
   Genes: NOCA_RS14510

23. rxn07579 (rxn07579_c0), EC 1.3.1.-, 1.3.1.9
   NADH + H+ + (2E)-Octadecenoyl-[acp] <-> NAD + Stearoyl-[acyl-carrier protein]  (cytosol)
   Genes: NOCA_RS14510

24. fatty-acid--CoA ligase (hexadecenoate), peroxisomal (rxn09450_c0)
   ATP + CoA + hexadecenoate -> PPi + AMP + Hexadecenoyl-CoA  (cytosol)
   Genes: NOCA_RS11535 and NOCA_RS14730 and NOCA_RS03895 and NOCA_RS05475 and NOCA_RS11615 and NOCA_RS11670 and NOCA_RS14740 and NOCA_RS14710 and NOCA_RS17255 and NOCA_RS15500 and NOCA_RS22400 and NOCA_RS15310 and NOCA_RS16615 and NOCA_RS19795 and NOCA_RS21375 and NOCA_RS22320 and NOCA_RS11010 and NOCA_RS22295 and NOCA_RS23420 and NOCA_RS15290 and NOCA_RS22195

25. Octanoyl-[acyl-carrier protein]:malonyl-CoA C-acyltransferase(decarboxylating, oxoacyl- and enoyl-reducing) (rxn05325_c0), EC 1.3.1.9, 2.3.1.86
   NADH + H+ + (2E)-Octenoyl-[acp] -> NAD + Octanoyl-ACP  (cytosol)
   Genes: NOCA_RS14510

26. Palmitate:CoA ligase (AMP-forming) (rxn00947_c0), EC 6.2.1.3
   ATP + CoA + Palmitate -> PPi + AMP + H+ + Palmitoyl-CoA  (cytosol)
   Genes: NOCA_RS11535 and NOCA_RS14730 and NOCA_RS03895 and NOCA_RS05475 and NOCA_RS11615 and NOCA_RS11670 and NOCA_RS14740 and NOCA_RS14710 and NOCA_RS17255 and NOCA_RS15500 and NOCA_RS22400 and NOCA_RS15310 and NOCA_RS16615 and NOCA_RS19795 and NOCA_RS21375 and NOCA_RS22320 and NOCA_RS11010 and NOCA_RS23420 and NOCA_RS22295 and NOCA_RS15290 and NOCA_RS22195

27. Hexadecanoyl-[acyl-carrier protein]:malonyl-CoA C-acyltransferase(decarboxylating, oxoacyl- and enoyl-reducing) (rxn05328_c0), EC 1.3.1.9, 2.3.1.86
   NADH + H+ + (2E)-Hexadecenoyl-[acp] -> NAD + hexadecanoyl-acp  (cytosol)
   Genes: NOCA_RS14510

28. Tetradecanoyl-[acyl-carrier protein]:malonyl-CoA C-acyltransferase(decarboxylating, oxoacyl- and enoyl-reducing) (rxn05323_c0), EC 1.3.1.9, 2.3.1.86
   NADH + 2 H+ + (2E)-Tetradecenoyl-[acp] -> NAD + Myristoyl-ACP  (cytosol)
   Genes: NOCA_RS14510

29. Hexanoyl-[acyl-carrier protein]:malonyl-CoA C-acyltransferase(decarboxylating, oxoacyl- and enoyl-reducing) (rxn05326_c0), EC 1.3.1.9, 2.3.1.86
   NADH + H+ + (2E)-Hexenoyl-[acp] -> NAD + Hexanoyl-ACP  (cytosol)
   Genes: NOCA_RS14510